L-histidine biosynthesis in Halosimplex rubrum

Class: Amino-acid biosynthesis. Proteins placed by automatic annotation (unreviewed entries).

Sub-pathway: L-histidine from 5-phospho-alpha-D-ribose 1-diphosphate
Step 1 of 9: ATP phosphoribosyltransferase (EC 2.4.2.17). Genes: hisG (HZS55_03190, A0A7D5SYJ5)
  1-(5-phospho-beta-D-ribosyl)-ATP + diphosphate = 5-phospho-alpha-D-ribose 1-diphosphate + ATP [RHEA:18473]
Step 2 of 9: phosphoribosyl-ATP diphosphatase (EC 3.6.1.31). Genes: hisE (HZS55_00490, A0A7D5T384)
  1-(5-phospho-beta-D-ribosyl)-ATP + H2O = 1-(5-phospho-beta-D-ribosyl)-5'-AMP + diphosphate + H(+) [RHEA:22828]
Step 3 of 9: phosphoribosyl-AMP cyclohydrolase (EC 3.5.4.19). Genes: hisI (HZS55_03525, A0A7D5NYH4)
  1-(5-phospho-beta-D-ribosyl)-5'-AMP + H2O = 1-(5-phospho-beta-D-ribosyl)-5-[(5-phospho-beta-D-ribosylamino)methylideneamino]imidazole-4-carboxamide [RHEA:20049]
Step 4 of 9: 1-(5-phosphoribosyl)-5-[(5-phosphoribosylamino)methylideneamino]imidazole-4-carboxamide isomerase (EC 5.3.1.16). Genes: hisA (HZS55_03975, A0A7D5T541)
  1-(5-phospho-beta-D-ribosyl)-5-[(5-phospho-beta-D-ribosylamino)methylideneamino]imidazole-4-carboxamide = 5-[(5-phospho-1-deoxy-D-ribulos-1-ylimino)methylamino]-1-(5-phospho-beta-D-ribosyl)imidazole-4-carboxamide [RHEA:15469]
Step 5 of 9: imidazole glycerol-phosphate synthase (EC 4.3.2.10). Genes: hisF (HZS55_12500, A0A7D5T4X6)
  5-[(5-phospho-1-deoxy-D-ribulos-1-ylimino)methylamino]-1-(5-phospho-beta-D-ribosyl)imidazole-4-carboxamide + L-glutamine = D-erythro-1-(imidazol-4-yl)glycerol 3-phosphate + 5-amino-1-(5-phospho-beta-D-ribosyl)imidazole-4-carboxamide + L-glutamate + H(+) [RHEA:24793]
Step 5 of 9: imidazole glycerol-phosphate synthase (EC 4.3.2.10); glutaminase (EC 3.5.1.2). Genes: hisH (HZS55_02710, A0A7D5P8D8)
  5-[(5-phospho-1-deoxy-D-ribulos-1-ylimino)methylamino]-1-(5-phospho-beta-D-ribosyl)imidazole-4-carboxamide + L-glutamine = D-erythro-1-(imidazol-4-yl)glycerol 3-phosphate + 5-amino-1-(5-phospho-beta-D-ribosyl)imidazole-4-carboxamide + L-glutamate + H(+) [RHEA:24793]
  L-glutamine + H2O = L-glutamate + NH4(+) [RHEA:15889]
Step 6 of 9: imidazoleglycerol-phosphate dehydratase (EC 4.2.1.19). Genes: hisB (HZS55_03950, A0A7D5T327)
  D-erythro-1-(imidazol-4-yl)glycerol 3-phosphate = 3-(imidazol-4-yl)-2-oxopropyl phosphate + H2O [RHEA:11040]
Step 7 of 9: histidinol-phosphate transaminase (EC 2.6.1.9). Genes: hisC (HZS55_15285, A0A7D5T6T3)
  L-histidinol phosphate + 2-oxoglutarate = 3-(imidazol-4-yl)-2-oxopropyl phosphate + L-glutamate [RHEA:23744]
Step 8 of 9: histidinol-phosphatase (EC 3.1.3.15). Genes: HZS55_04465 (A0A7D5NYN7)
  L-histidinol phosphate + H2O = L-histidinol + phosphate [RHEA:14465]
Step 9 of 9: histidinol dehydrogenase (EC 1.1.1.23). Genes: hisD (HZS55_15350, A0A7D5P415)
  L-histidinol + 2 NAD(+) + H2O = L-histidine + 2 NADH + 3 H(+) [RHEA:20641]
